MapMan bin: Cytoskeleton organisation > microfilament network > actin polymerisation > actin capping protein heterodimer > component alpha
Species: Marchantia polymorpha
Database: MapMan bin assignment (PLAZA 5.0)
Identifier: 20.2.2.7.1
Parent bin: Cytoskeleton organisation > microfilament network > actin polymerisation > actin capping protein heterodimer

Genes assigned to this bin (1):
- Mapoly0002s0253
